1-deoxy-D-xylulose 5-phosphate biosynthesis in Kribbella turkmenica

Class: Metabolic intermediate biosynthesis. Proteins placed by automatic annotation (unreviewed entries).

Sub-pathway: 1-deoxy-D-xylulose 5-phosphate from D-glyceraldehyde 3-phosphate and pyruvate
Step 1 of 1: 1-deoxy-D-xylulose-5-phosphate synthase (EC 2.2.1.7). Genes: dxs (E1218_24105, A0A4R4WQ53)
  D-glyceraldehyde 3-phosphate + pyruvate + H(+) = 1-deoxy-D-xylulose 5-phosphate + CO2 [RHEA:12605]
